One subsystem of AGORA2 Paenibacillus senegalensis JC66, a genome-scale metabolic model of Paenibacillus senegalensis JC66, version 2.01: 14 reactions and 22 genes.
Reactions are grouped by the subsystem they have in other AGORA2 strains.

reaction | equation | compartment | EC | gene rule | PMID
aspartate kinase, irreversible | L-aspartate + ATP → 4-Phospho-L-aspartate + ADP | cytoplasm | - | PSHG_RS03305 or PSHG_RS14715 | -
aspartate-semialdehyde dehydrogenase | L-Aspartate 4-semialdehyde + Nicotinamide adenine dinucleotide phosphate + hydrogenphosphate ⇌ 4-Phospho-L-aspartate + proton + Nicotinamide adenine dinucleotide phosphate - reduced | cytoplasm | 1.2.1.11 | PSHG_RS00495 | -
homoserine dehydrogenase (NADH) | L-homoserine + Nicotinamide adenine dinucleotide ⇌ L-Aspartate 4-semialdehyde + proton + Nicotinamide adenine dinucleotide - reduced | cytoplasm | 1.1.1.3 | PSHG_RS05930 | -
homoserine dehydrogenase (NADPH) | L-homoserine + Nicotinamide adenine dinucleotide phosphate ⇌ L-Aspartate 4-semialdehyde + proton + Nicotinamide adenine dinucleotide phosphate - reduced | cytoplasm | 1.1.1.3 | PSHG_RS05930 | -
homoserine kinase | ATP + L-homoserine → ADP + proton + O-phosphonato-L-homoserine(2-) | cytoplasm | 2.7.1.39 | PSHG_RS05920 | -
Threonine Synthase | Water + O-phosphonato-L-homoserine(2-) → hydrogenphosphate + L-threonine | cytoplasm | 4.2.3.1 | PSHG_RS05925 | -
L-Threonine Deaminase | L-threonine → 2-Oxobutanoate + Ammonium | cytoplasm | 4.3.1.19 | PSHG_RS11125 | -
3-Phospho-D-glycerateNAD+ 2-oxidoreductase | 3-Phospho-D-glycerate + Nicotinamide adenine dinucleotide ⇌ 3-phosphonatooxypyruvate(3-) + proton + Nicotinamide adenine dinucleotide - reduced | cytoplasm | 1.1.1.95 | PSHG_RS28655 or PSHG_RS05955 or PSHG_RS14295 or PSHG_RS05520 or PSHG_RS21920 or PSHG_RS19615 or PSHG_RS11565 or PSHG_RS16605 | -
Phosphoserine Transaminase | 3-phosphonatooxypyruvate(3-) + L-glutamate → 2-Oxoglutarate + O-Phospho-L-serine | cytoplasm | 2.6.1.52 | PSHG_RS09615 | -
Phosphoserine Phosphatase (L-Serine) | Water + O-Phospho-L-serine → hydrogenphosphate + L-serine | cytoplasm | 3.1.3.3 | PSHG_RS27265 | -
Glycine Hydroxymethyltransferase, Reversible | L-serine + 5,6,7,8-Tetrahydrofolate ⇌ Glycine + Water + 5,10-Methylenetetrahydrofolate | cytoplasm | 2.1.2.1 | PSHG_RS24350 | -
glycine-cleavage complex | Glycine + proton + Lipoylprotein → S-Aminomethyldihydrolipoylprotein + Carbon dioxide | cytoplasm | 1.4.4.2 | PSHG_RS12820 or PSHG_RS12825 | -
glycine cleavage complex | S-Aminomethyldihydrolipoylprotein + 5,6,7,8-Tetrahydrofolate → Dihydrolipolprotein + 5,10-Methylenetetrahydrofolate + Ammonium | cytoplasm | 2.1.2.10 | PSHG_RS12830 and PSHG_RS12835 | -
glycine-cleavage complex | Dihydrolipolprotein + Nicotinamide adenine dinucleotide → proton + Lipoylprotein + Nicotinamide adenine dinucleotide - reduced | cytoplasm | 1.8.1.4 | (PSHG_RS12835 and unknown gene) or (PSHG_RS12835 and PSHG_RS12820 and PSHG_RS12825) | -

Subsystem: Glycine, serine, alanine, and threonine metabolism